# Pentose phosphate pathway - Nostoc piscinale
KEGG pathway npz00030
Organism: Nostoc piscinale (Prokaryotes > Bacteria > Cyanobacteriota > Nostoc)
Projected from a reference pathway through KEGG orthologs, so not all of it need apply to this organism.
Only part of this genome's gene assignments is listed here.
Class: Metabolism > Carbohydrate metabolism

## Reactions
- Sedoheptulose 7-phosphate + D-Glyceraldehyde 3-phosphate <=> D-Erythrose 4-phosphate + D-Fructose 6-phosphate (R08575, EC 2.2.1.2). Catalysed by transaldolase: ACX27_29575.
- D-Fructose 6-phosphate <=> alpha-D-Glucose 6-phosphate. alpha-D-Glucose 6-phosphate <=> D-Fructose 6-phosphate (R13199, EC 5.3.1.9). Catalysed by glucose-6-phosphate isomerase: pgi (ACX27_25515).
- alpha-D-Glucose 6-phosphate <=> beta-D-Glucose 6-phosphate (R02739, EC 5.3.1.9). Catalysed by glucose-6-phosphate isomerase: pgi.
- D-Fructose 6-phosphate => D-Fructose 1,6-bisphosphate. ATP + D-Fructose 6-phosphate <=> ADP + D-Fructose 1,6-bisphosphate (R00756, EC 2.7.1.11). Catalysed by ATP-dependent phosphofructokinase / diphosphate-dependent phosphofructokinase: ACX27_20380.
- D-Fructose 6-phosphate <=> D-Fructose 1,6-bisphosphate. Diphosphate + D-Fructose 6-phosphate <=> Orthophosphate + D-Fructose 1,6-bisphosphate (R00764, EC 2.7.1.90). Catalysed by ATP-dependent phosphofructokinase / diphosphate-dependent phosphofructokinase: ACX27_20380.
- D-Fructose 1,6-bisphosphate => D-Fructose 6-phosphate. D-Fructose 1,6-bisphosphate + H2O <=> D-Fructose 6-phosphate + Orthophosphate (R00762, EC 3.1.3.11). Catalysed by fructose-1,6-bisphosphatase II / sedoheptulose-1,7-bisphosphatase: ACX27_01205.
- alpha-D-Glucose 6-phosphate <=> beta-D-Fructose 6-phosphate (R02740, EC 5.3.1.9). Catalysed by glucose-6-phosphate isomerase: pgi.
- D-Gluconic acid => 6-Phospho-D-gluconate. ATP + D-Gluconic acid <=> ADP + 6-Phospho-D-gluconate (R01737, EC 2.7.1.12). Catalysed by gluconokinase: ACX27_06040.

## Modules complete in this genome
- Pentose phosphate pathway, non-oxidative phase, fructose-6P => ribose-5P (M00007)
